Saccharomyces cerevisiae YJM1479

Carbohydrate-active enzymes of this genome, by CAZy family (locus or protein name [GenBank protein]).
Taxonomy ID: 1294381
Lineage: cellular organisms; Eukaryota; Opisthokonta; Fungi; Dikarya; Ascomycota; saccharomyceta; Saccharomycotina; Saccharomycetes; Saccharomycetales; Saccharomycetaceae; Saccharomyces; Saccharomyces cerevisiae
Glycoside Hydrolases (GH) in 52 proteins; GlycosylTransferases (GT) in 66 proteins; Carbohydrate Esterases (CE) in 2 proteins; Auxiliary Activitys (AA) in 6 proteins; Carbohydrate-Binding Modules (CBM) in 14 proteins

GH5
  H829_YJM1479B00164 [AJP88143.1]
  H829_YJM1479I00183 [AJR52665.1]
  H829_YJM1479O00357 (Spr1) [AJU11676.1]
  H829_YJM1479D00485 (Exg2) [AJV16075.1]
  H829_YJM1479L05129 (Exg1) [AJV68731.1]
GH13
  H829_YJM1479J00005 (Ima5) [AJR73258.1]
  H829_YJM1479G00554 (Mal12) [AJS05958.1]
  H829_YJM1479G00551 (Ima1) [AJS05957.1]
GH13+GH133
  H829_YJM1479P00456 (Gdb1) [AJV93144.1]
GH15
  H829_YJM1479I00077 (Sga1) [AJR52569.1]
GH16
  H829_YJM1479G00454 (Crh1) [AJS05867.1]
  H829_YJM1479G00402 (Skn1) [AJS05825.1]
  H829_YJM1479P00429 (Kre6) [AJV93119.1]
GH17
  H829_YJM1479G00546 (Bgl2) [AJS05952.1]
  H829_YJM1479G00543 (Scw4) [AJS05949.1]
  H829_YJM1479G00230 (Scw11) [AJS05670.1]
  H829_YJM1479M00464 (Scw10) [AJS98375.1]
GH18
  H829_YJM1479D00594 (Cts2) [AJV16172.1]
GH18+CBM19
  H829_YJM1479L05116 (Cts1) [AJV68718.1]
GH28
  H829_YJM1479J00365 (Pgu1) [AJR73585.1]
GH31
  H829_YJM1479B00336 (Rot2) [AJP88306.1]
GH32
  H829_YJM1479I00010 (Suc2) [AJR52508.1]
GH37
  H829_YJM1479B00109 (Nth2) [AJP88093.1]
  H829_YJM1479D00233 (Nth1) [AJV15843.1]
GH38
  H829_YJM1479G00105 (Ams1) [AJS05559.1]
GH47
  H829_YJM1479J00344 (Mns1) [AJR73564.1]
  H829_YJM1479H00265 (Mnl1) [AJU23312.1]
  H829_YJM1479L00118 (Mnl2) [AJV68529.1]
GH63
  H829_YJM1479G00231 (Cwh41) [AJS05671.1]
GH65
  H829_YJM1479P00300 (Ath1) [AJV93003.1]
GH72
  H829_YJM1479M00367 (Gas3) [AJS98283.1]
  H829_YJM1479O00135 (Gas5) [AJU11478.1]
  H829_YJM1479O00034 (Gas4) [AJU11385.1]
GH72+CBM43
  H829_YJM1479M00466 (Gas1) [AJS98377.1]
  H829_YJM1479L05174 (Gas2) [AJV68765.1]
GH76
  H829_YJM1479M00391 (Dfg5) [AJS98307.1]
  H829_YJM1479K00177 (Dcw1) [AJS54950.1]
GH81
  H829_YJM1479N00399 (Dse4) [AJT32346.1]
  H829_YJM1479L00198 (Acf2) [AJV68603.1]
GH132
  H829_YJM1479I00051 (Sim1) [AJR52547.1]
  H829_YJM1479J00097 (Nca3) [AJR73346.1]
  H829_YJM1479M00399 [AJS98314.1]
  H829_YJM1479N00259 (Sun4) [AJT32227.1]
  H829_YJM1479K00267 (Uth1) [AJS55030.1]
GHnc
  H829_YJM1479B00187 (Ecm33) [AJP88165.1]
  H829_YJM1479C00024 (Sps22) [AJQ42346.1]
  H829_YJM1479M00347 [AJS98264.1]
  H829_YJM1479D00285 (Pst1) [AJV15889.1]
  H829_YJM1479D00739 (Sps2) [AJV16309.1]
GT1
  H829_YJM1479B00180 (Alg14) [AJP88158.1]
  H829_YJM1479G00211 (Alg13) [AJS05654.1]
  H829_YJM1479L05025 (Atg26) [AJV68634.1]
GT2
  H829_YJM1479B00130 (Chs3) [AJP88113.1]
  H829_YJM1479B00145 (Chs2) [AJP88126.1]
  H829_YJM1479N00136 (Chs1) [AJT32109.1]
  H829_YJM1479P00050 (Alg5) [AJV92768.1]
  H829_YJM1479P00455 (Dpm1) [AJV93143.1]
GT3
  H829_YJM1479F00078 (Gsy1) [AJV25548.1]
  H829_YJM1479L05089 (Gsy2) [AJV68693.1]
GT4
  H829_YJM1479G00193 (Alg2) [AJS05639.1]
  H829_YJM1479N00277 (Alg11) [AJT32242.1]
  H829_YJM1479P00102 (Spt14) [AJV92818.1]
GT8
  H829_YJM1479J00076 (Glg2) [AJR73325.1]
  H829_YJM1479O00485 (Gnt1) [AJU11793.1]
GT15
  H829_YJM1479B00314 (Ktr3) [AJP88286.1]
  H829_YJM1479B00306 (Ktr4) [AJP88279.1]
  H829_YJM1479I00092 (Ktr7) [AJR52582.1]
  H829_YJM1479J00074 (Yur1) [AJR73323.1]
  H829_YJM1479N00300 (Ktr5) [AJT32261.1]
  H829_YJM1479K00285 (Ktr2) [AJS55047.1]
  H829_YJM1479O00268 (Ktr1) [AJU11595.1]
  H829_YJM1479D00702 (Kre2) [AJV16275.1]
  H829_YJM1479P00223 (Ktr6) [AJV92932.1]
GT20
  H829_YJM1479B00234 (Tps1) [AJP88210.1]
  H829_YJM1479M00417 (Tps3) [AJS98330.1]
  H829_YJM1479M00034 (Tsl1) [AJS97985.1]
  H829_YJM1479D00306 (Tps2) [AJV15908.1]
GT22
  H829_YJM1479G00117 (Gpi10) [AJS05571.1]
  H829_YJM1479N00359 (Alg12) [AJT32315.1]
  H829_YJM1479N00113 (Alg9) [AJT32086.1]
  H829_YJM1479O00315 (Smp3) [AJU11638.1]
GT24
  H829_YJM1479O00498 (Kre5) [AJU11806.1]
GT32
  H829_YJM1479B00268 (Csh1) [AJP88244.1]
  H829_YJM1479J00290 (Hoc1) [AJR73513.1]
  H829_YJM1479G00220 (Och1) [AJS05661.1]
  H829_YJM1479P00219 (Sur1) [AJV92929.1]
GT33
  H829_YJM1479B00220 (Alg1) [AJP88196.1]
GT34
  H829_YJM1479J00033 (Mnn11) [AJR73285.1]
  H829_YJM1479D00469 (Mnn10) [AJV16059.1]
GT35
  H829_YJM1479P00432 (Gph1) [AJV93121.1]
GT39
  H829_YJM1479A00039 (Pmt2) [AJO98289.1]
  H829_YJM1479J00357 (Pmt4) [AJR73577.1]
  H829_YJM1479G00464 (Pmt6) [AJS05875.1]
  H829_YJM1479O00486 (Pmt3) [AJU11794.1]
  H829_YJM1479D00143 (Pmt5) [AJV15762.1]
  H829_YJM1479D00142 (Pmt1) [AJV15761.1]
GT48
  H829_YJM1479G00290 (Gsc2) [AJS05726.1]
  H829_YJM1479M00465 (Fks3) [AJS98376.1]
  H829_YJM1479L05173 (Fks1) [AJV68764.1]
GT50
  H829_YJM1479J00233 (Gpi14) [AJR73463.1]
GT57
  H829_YJM1479O00236 (Alg8) [AJU11566.1]
  H829_YJM1479O00169 (Alg6) [AJU11507.1]
GT58
  H829_YJM1479B00027 (Alg3) [AJP88016.1]
GT59
  H829_YJM1479G00494 (Die2) [AJS05902.1]
GT62
  H829_YJM1479M00017 (Van1) [AJS97971.1]
  H829_YJM1479P00226 (Mnn9) [AJV92935.1]
  H829_YJM1479E00040 (Anp1) [AJU55429.1]
GT66
  H829_YJM1479G00235 (Stt3) [AJS05675.1]
GT71
  H829_YJM1479B00122 (Mnn2) [AJP88105.1]
  H829_YJM1479I00160 (Mnt3) [AJR52644.1]
  H829_YJM1479J00030 (Mnn5) [AJR73282.1]
  H829_YJM1479G00007 (Mnt2) [AJS05467.1]
  H829_YJM1479N00392 (Mnt4) [AJT32343.1]
  H829_YJM1479E00080 (Mnn1) [AJU55462.1]
GT76
  H829_YJM1479B00112 (Gpi18) [AJP88096.1]
CE4
  H829_YJM1479L05139 (Cda2) [AJV68739.1]
  H829_YJM1479L05137 (Cda1) [AJV68737.1]
AA1
  H829_YJM1479M00201 (Fet3) [AJS98129.1]
  H829_YJM1479D00724 (Gmc1) [AJV16297.1]
  H829_YJM1479F00016 (Fet5) [AJV25495.1]
AA6
  H829_YJM1479B00159 (Rfs1) [AJP88139.1]
  H829_YJM1479C00070 (Ycp4) [AJQ42386.1]
  H829_YJM1479D00262 (Pst2) [AJV15869.1]
CBM18+GH16
  H829_YJM1479L05047 (Crr1) [AJV68656.1]
  H829_YJM1479E00036 (Utr2) [AJU55425.1]
CBM21
  H829_YJM1479I00129 (Pig2) [AJR52616.1]
  H829_YJM1479O00344 (Gac1) [AJU11664.1]
  H829_YJM1479L05105 (Pig1) [AJV68707.1]
  H829_YJM1479E00144 (Gip2) [AJU55521.1]
CBM48
  H829_YJM1479G00054 (Sip2) [AJS05513.1]
  H829_YJM1479N00153 (Mdg1) [AJT32125.1]
  H829_YJM1479H00205 (Crp1) [AJU23259.1]
  H829_YJM1479P00091 (Uip4) [AJV92808.1]
  H829_YJM1479E00112 (Gal83) [AJU55491.1]